Porphyrin metabolism - Geobacter sulfurreducens PCA
KEGG pathway gsu00860
Organism: Geobacter sulfurreducens PCA (Prokaryotes > Bacteria > Thermodesulfobacteriota > Geobacter)
Derived from the reference map by orthology, which does not show that the pathway is active here.
Class: Metabolism > Metabolism of cofactors and vitamins

Porphyrins are a group of chemical compounds with the backbone ring structure consisting of four linked pyrrole units. Metal complexes of porphyrins, as well as those of corrinoids with the one-carbon shorter ring structure, play important biological roles. They include iron-containing heme, magnesium-containing chlorophyll, nickel-containing coenzyme F430 and cobalt-containing cobamide (such as vitamin B12 coenzyme) as shown in this map.

Cobalamin biosynthesis, cobyrinate a,c-diamide => cobalamin (module M00122, complete in this genome):
1. Cob(II)yrinate a,c diamide => Adenosyl cobyrinate a,c diamide. 2 ATP + 2 Cob(II)yrinate a,c diamide + [Reduced NADPH---hemoprotein reductase] <=> 2 Triphosphate + 2 Adenosyl cobyrinate a,c diamide + [Oxidized NADPH---hemoprotein reductase] (R12184, EC 2.5.1.17). Catalysed by cob(I)alamin adenosyltransferase: cobA (GSU1577).
2. Adenosyl cobyrinate a,c diamide => Adenosyl cobyrinate hexaamide. Adenosyl cobyrinate a,c diamide + 4 L-Glutamine + 4 ATP + 4 H2O <=> Adenosyl cobyrinate hexaamide + 4 L-Glutamate + 4 Orthophosphate + 4 ADP (R05225, EC 6.3.5.10). Catalysed by adenosylcobyric acid synthase: cbiH_cbiP (GSU2992).
3. Adenosyl cobyrinate hexaamide => Adenosyl cobinamide. ATP + Adenosyl cobyrinate hexaamide + (R)-1-Aminopropan-2-ol <=> ADP + Orthophosphate + Adenosyl cobinamide (R07302, EC 6.3.1.10). Catalysed by adenosylcobinamide-phosphate synthase: cbiB (GSU2990).
4. Adenosyl cobinamide => Adenosyl cobinamide phosphate. Adenosyl cobinamide + ATP <=> Adenosyl cobinamide phosphate + ADP (R05221, EC 2.7.1.156). Catalysed by adenosylcobinamide kinase / adenosylcobinamide-phosphate guanylyltransferase: cobU (GSU3010). Alternatively: Adenosyl cobinamide + GTP <=> Adenosyl cobinamide phosphate + GDP (R06558, EC 2.7.1.156). Catalysed by adenosylcobinamide kinase / adenosylcobinamide-phosphate guanylyltransferase: cobU.
  Alternative to steps 3-4: Adenosyl cobyrinate hexaamide => Adenosyl cobinamide phosphate. Adenosyl cobyrinate hexaamide + D-1-Aminopropan-2-ol O-phosphate + ATP <=> Adenosyl cobinamide phosphate + ADP + Orthophosphate (R06529, EC 6.3.1.10). Catalysed by adenosylcobinamide-phosphate synthase: cbiB.
5. Adenosyl cobinamide phosphate => Adenosine-GDP-cobinamide. Adenosyl cobinamide phosphate + GTP <=> Adenosine-GDP-cobinamide + Diphosphate (R05222, EC 2.7.7.62). Catalysed by adenosylcobinamide kinase / adenosylcobinamide-phosphate guanylyltransferase: cobU.
6. New starting compound: Dimethylbenzimidazole => N1-(5-Phospho-alpha-D-ribosyl)-5,6-dimethylbenzimidazole. Nicotinate D-ribonucleotide + Dimethylbenzimidazole <=> Nicotinate + N1-(5-Phospho-alpha-D-ribosyl)-5,6-dimethylbenzimidazole + H+ (R04148, EC 2.4.2.21). Catalysed by nicotinate-nucleotide--dimethylbenzimidazole phosphoribosyltransferase: cobT (GSU3009).
7. N1-(5-Phospho-alpha-D-ribosyl)-5,6-dimethylbenzimidazole => alpha-Ribazole. N1-(5-Phospho-alpha-D-ribosyl)-5,6-dimethylbenzimidazole + H2O <=> alpha-Ribazole + Orthophosphate (R04594, EC 3.1.3.73). Catalysed by alpha-ribazole phosphatase: cobC (GSU3007).
8. Adenosine-GDP-cobinamide + alpha-Ribazole => Cobamide coenzyme. Cobamide coenzyme + GMP <=> Adenosine-GDP-cobinamide + alpha-Ribazole (R05223, EC 2.7.8.26). Catalysed by adenosylcobinamide-GDP ribazoletransferase: cobS (GSU3008).

Cobalamin biosynthesis, anaerobic, uroporphyrinogen III => sirohydrochlorin => cobyrinate a,c-diamide (module M00924, partly present):
1. Uroporphyrinogen III => Precorrin 2. 2 S-Adenosyl-L-methionine + Uroporphyrinogen III <=> 2 S-Adenosyl-L-homocysteine + Precorrin 2 (R03194, EC 2.1.1.107). Catalysed by uroporphyrinogen III methyltransferase / synthase: hemD (GSU3286).
2. Precorrin 2 => Sirohydrochlorin. Precorrin 2 + NAD+ <=> Sirohydrochlorin + NADH + H+ (R03947, EC 1.3.1.76). Catalysed by precorrin-2 dehydrogenase: cysG (GSU3282).
3. Sirohydrochlorin => Cobalt-sirohydrochlorin. Reaction R05807. No gene is listed for this step.
4. Cobalt-sirohydrochlorin => Cobalt-factor III. Cobalt-sirohydrochlorin + S-Adenosyl-L-methionine <=> Cobalt-factor III + S-Adenosyl-L-homocysteine (R05808, EC 2.1.1.151). Catalysed by precorrin-2/cobalt-factor-2 C20-methyltransferase: cbiL (GSU2995).
5. Cobalt-factor III => Cobalt-precorrin 4. Reaction R11580. No gene is listed for this step.
6. Cobalt-precorrin 4 => Cobalt-precorrin 5A. Cobalt-precorrin 4 + S-Adenosyl-L-methionine <=> Cobalt-precorrin 5A + S-Adenosyl-L-homocysteine (R05810, EC 2.1.1.271). Catalysed by precorrin-4/cobalt-precorrin-4 C11-methyltransferase: cbiF (GSU2994).
7. Cobalt-precorrin 5A => Cobalt-precorrin 5B. Cobalt-precorrin 5A + H2O <=> Cobalt-precorrin 5B + Acetaldehyde (R07772, EC 3.7.1.12). Catalysed by cobalt-precorrin 5A hydrolase: cbiG (GSU2993).
8. Cobalt-precorrin 5B => Cobalt-precorrin 6. Cobalt-precorrin 5B + S-Adenosyl-L-methionine <=> Cobalt-precorrin 6 + S-Adenosyl-L-homocysteine (R07773, EC 2.1.1.195). Catalysed by cobalt-precorrin-5B (C1)-methyltransferase: cbiD (GSU2997).
9. Cobalt-precorrin 6 => Cobalt-dihydro-precorrin 6. Reaction R05812. No gene is listed for this step.
10. Cobalt-dihydro-precorrin 6 => Cobalt-precorrin 7. Cobalt-dihydro-precorrin 6 + S-Adenosyl-L-methionine <=> Cobalt-precorrin 7 + S-Adenosyl-L-homocysteine + CO2 (R07774, EC 2.1.1.196). Catalysed by precorrin-6B C5,15-methyltransferase / cobalt-precorrin-6B C5,C15-methyltransferase: cbiET (GSU2996).
11. Cobalt-precorrin 7 => Cobalt-precorrin 8. Cobalt-precorrin 7 + S-Adenosyl-L-methionine <=> Cobalt-precorrin 8 + S-Adenosyl-L-homocysteine (R07775, EC 2.1.1.289). Catalysed by precorrin-6B C5,15-methyltransferase / cobalt-precorrin-6B C5,C15-methyltransferase: cbiET.
12. Cobalt-precorrin 8 <=> Cobyrinate (R05814, EC 5.4.99.60). Catalysed by precorrin-8X/cobalt-precorrin-8 methylmutase: cbiC (GSU2999).
13. Cobyrinate => Cob(II)yrinate a,c diamide. Cobyrinate + 2 L-Glutamine + 2 ATP + 2 H2O <=> Cob(II)yrinate a,c diamide + 2 L-Glutamate + 2 ADP + 2 Orthophosphate (R05815, EC 6.3.5.11). Catalysed by cobyrinic acid a,c-diamide synthase: cbiA (GSU3006).

Heme biosynthesis, plants and bacteria, glutamate => heme (module M00121, partly present):
1. L-Glutamate => L-Glutamyl-tRNA(Glu). tRNA(Glu) + L-Glutamate + ATP <=> L-Glutamyl-tRNA(Glu) + Diphosphate + AMP (R05578, EC 6.1.1.17). Catalysed by glutamyl-tRNA synthetase: gltX (GSU1219).
2. L-Glutamyl-tRNA(Glu) => (S)-4-Amino-5-oxopentanoate. L-Glutamyl-tRNA(Glu) + NADPH + H+ <=> (S)-4-Amino-5-oxopentanoate + tRNA(Glu) + NADP+ (R04109, EC 1.2.1.70). Catalysed by glutamyl-tRNA reductase: hemA (GSU3284).
3. (S)-4-Amino-5-oxopentanoate => 5-Aminolevulinate. 5-Aminolevulinate <=> (S)-4-Amino-5-oxopentanoate (R02272, EC 5.4.3.8). Catalysed by glutamate-1-semialdehyde 2,1-aminomutase: hemL (GSU0337).
4. 5-Aminolevulinate => Porphobilinogen. 2 5-Aminolevulinate <=> Porphobilinogen + 2 H2O (R00036, EC 4.2.1.24). Catalysed by porphobilinogen synthase: hemB (GSU0135).
5. Porphobilinogen => Hydroxymethylbilane. 4 Porphobilinogen + H2O <=> Hydroxymethylbilane + 4 Ammonia (R00084, EC 2.5.1.61). Catalysed by hydroxymethylbilane synthase: hemC (GSU3285).
6. Hydroxymethylbilane => Uroporphyrinogen III. Hydroxymethylbilane <=> Uroporphyrinogen III + H2O (R03165, EC 4.2.1.75). Catalysed by uroporphyrinogen III methyltransferase / synthase: hemD.
7. Uroporphyrinogen III => Coproporphyrinogen III. Uroporphyrinogen III <=> Coproporphyrinogen III + 4 CO2 (R03197, EC 4.1.1.37). Catalysed by uroporphyrinogen decarboxylase: hemE (GSU3453).
8. Coproporphyrinogen III => Protoporphyrinogen IX. Reaction R03220 or R06895. No gene is listed for this step.
9. Protoporphyrinogen IX => Protoporphyrin. Protoporphyrinogen IX + 3 Oxygen <=> Protoporphyrin + 3 Hydrogen peroxide (R03222, EC 1.3.3.4). Catalysed by protoporphyrinogen/coproporphyrinogen III oxidase: hemY (GSU0012).
10. Protoporphyrin => Heme. Protoporphyrin + Fe2+ <=> Heme + 2 H+ (R00310, EC 4.98.1.1). Catalysed by protoporphyrin/coproporphyrin ferrochelatase: hemH (GSU3312).

Heme biosynthesis, bacteria, glutamyl-tRNA => coproporphyrin III => heme (module M00926, partly present):
1. L-Glutamyl-tRNA(Glu) => (S)-4-Amino-5-oxopentanoate. Reaction R04109 (hemA), as in step 2 of module M00121.
2. (S)-4-Amino-5-oxopentanoate => 5-Aminolevulinate. Reaction R02272 (hemL), as in step 3 of module M00121.
3. 5-Aminolevulinate => Porphobilinogen. Reaction R00036 (hemB), as in step 4 of module M00121.
4. Porphobilinogen => Hydroxymethylbilane. Reaction R00084 (hemC), as in step 5 of module M00121.
5. Hydroxymethylbilane => Uroporphyrinogen III. Reaction R03165 (hemD), as in step 6 of module M00121.
6. Uroporphyrinogen III => Coproporphyrinogen III. Reaction R03197 (hemE), as in step 7 of module M00121.
7. Coproporphyrinogen III => Coproporphyrin III. Coproporphyrinogen III + 3 Oxygen <=> Coproporphyrin III + 3 Hydrogen peroxide (R04178, EC 1.3.3.15). Catalysed by protoporphyrinogen/coproporphyrinogen III oxidase: hemY.
8. Coproporphyrin III => Fe-coproporphyrin III. Fe-coproporphyrin III + 2 H+ <=> Coproporphyrin III + Fe2+ (R11329, EC 4.99.1.9). Catalysed by protoporphyrin/coproporphyrin ferrochelatase: hemH.
9. Fe-coproporphyrin III => Heme. Reaction R11522. No gene is listed for this step.

Cobalamin biosynthesis, aerobic, uroporphyrinogen III => precorrin 2 => cobyrinate a,c-diamide (module M00925, partly present):
1. Uroporphyrinogen III => Precorrin 2. Reaction R03194 (hemD), as in step 1 of module M00924.
2. Precorrin 2 => Precorrin 3A. S-Adenosyl-L-methionine + Precorrin 2 <=> S-Adenosyl-L-homocysteine + Precorrin 3A + H+ (R03948, EC 2.1.1.130). Catalysed by precorrin-2/cobalt-factor-2 C20-methyltransferase: cbiL.
3. Precorrin 3A => Precorrin 3B. Reaction R05217. No gene is listed for this step.
4. Precorrin 3B => Precorrin 4. Reaction R05180. No gene is listed for this step.
5. Precorrin 4 => Precorrin 5. S-Adenosyl-L-methionine + Precorrin 4 <=> S-Adenosyl-L-homocysteine + Precorrin 5 (R05181, EC 2.1.1.133). Catalysed by precorrin-4/cobalt-precorrin-4 C11-methyltransferase: cbiF.
6. Precorrin 5 => Precorrin 6X. Reaction R05219. No gene is listed for this step.
7. Precorrin 6X => Precorrin 6Y. Reaction R05150. No gene is listed for this step.
8. Precorrin 6Y => Precorrin 8X. 2 S-Adenosyl-L-methionine + Precorrin 6Y <=> 2 S-Adenosyl-L-homocysteine + Precorrin 8X + CO2 (R05149, EC 2.1.1.132). Catalysed by precorrin-6B C5,15-methyltransferase / cobalt-precorrin-6B C5,C15-methyltransferase: cbiET.
9. Precorrin 8X <=> Hydrogenobyrinate (R05177, EC 5.4.99.61). Catalysed by precorrin-8X/cobalt-precorrin-8 methylmutase: cbiC.
10. Hydrogenobyrinate => Hydrogenobyrinate a,c diamide. Hydrogenobyrinate + 2 L-Glutamine + 2 ATP + 2 H2O <=> Hydrogenobyrinate a,c diamide + 2 Orthophosphate + 2 L-Glutamate + 2 ADP (R05224, EC 6.3.5.9). Catalysed by cobyrinic acid a,c-diamide synthase: cbiA.
11. Hydrogenobyrinate a,c diamide => Cob(II)yrinate a,c diamide. Hydrogenobyrinate a,c diamide + Cobalt ion + ATP + H2O <=> Cob(II)yrinate a,c diamide + Orthophosphate + ADP + H+ (R05227, EC 6.6.1.2). Catalysed by cobaltochelatase CobS: GSU2158.

Further reactions:
  Fe-coproporphyrin III => Heme. Fe-coproporphyrin III + 2 S-Adenosyl-L-methionine <=> Heme + 2 CO2 + 2 5'-Deoxyadenosine + 2 L-Methionine (R12002, EC 1.3.98.6). Catalysed by AdoMet-dependent heme synthase: GSU3454.
  Cob(I)yrinate a,c diamide => Adenosyl cobyrinate a,c diamide. Cob(I)yrinate a,c diamide + ATP <=> Adenosyl cobyrinate a,c diamide + Triphosphate (R05220, EC 2.5.1.17). Catalysed by cob(I)alamin adenosyltransferase: cobA.
  Uroporphyrinogen I => Coproporphyrinogen I. Uroporphyrinogen I <=> Coproporphyrinogen I + 4 CO2 (R04972, EC 4.1.1.37). Catalysed by uroporphyrinogen decarboxylase: hemE.
  13(1)-Oxo-magnesium-protoporphyrin IX 13-monomethyl ester => Divinylprotochlorophyllide. 13(1)-Oxo-magnesium-protoporphyrin IX 13-monomethyl ester + S-Adenosyl-L-methionine <=> Divinylprotochlorophyllide + 5'-Deoxyadenosine + L-Methionine (R06270, EC 1.21.98.3). Catalysed by anaerobic magnesium-protoporphyrin IX monomethyl ester cyclase: GSU2888.
  13(1)-Hydroxy-magnesium-protoporphyrin IX 13-monomethyl ester => 13(1)-Oxo-magnesium-protoporphyrin IX 13-monomethyl ester. 13(1)-Hydroxy-magnesium-protoporphyrin IX 13-monomethyl ester + S-Adenosyl-L-methionine <=> 13(1)-Oxo-magnesium-protoporphyrin IX 13-monomethyl ester + 5'-Deoxyadenosine + L-Methionine (R06269, EC 1.21.98.3). Catalysed by anaerobic magnesium-protoporphyrin IX monomethyl ester cyclase: GSU2888.
  Magnesium protoporphyrin monomethyl ester => 13(1)-Hydroxy-magnesium-protoporphyrin IX 13-monomethyl ester. Magnesium protoporphyrin monomethyl ester + S-Adenosyl-L-methionine + H2O <=> 13(1)-Hydroxy-magnesium-protoporphyrin IX 13-monomethyl ester + 5'-Deoxyadenosine + L-Methionine (R06268, EC 1.21.98.3). Catalysed by anaerobic magnesium-protoporphyrin IX monomethyl ester cyclase: GSU2888.
  Heme => Heme O. Heme + H2O + trans,trans-Farnesyl diphosphate <=> Heme O + Diphosphate (R07411, EC 2.5.1.141). Catalysed by heme o synthase: ctaB (GSU0223).
  Cob(I)alamin => Cobamide coenzyme. ATP + Cob(I)alamin <=> Triphosphate + Cobamide coenzyme (R01492, EC 2.5.1.17). Catalysed by cob(I)alamin adenosyltransferase: cobA.
  L-Threonine O-3-phosphate => D-1-Aminopropan-2-ol O-phosphate. L-Threonine O-3-phosphate <=> D-1-Aminopropan-2-ol O-phosphate + CO2 (R06530, EC 4.1.1.81). Catalysed by threonine-phosphate decarboxylase: cobD (GSU2989).
  Cobinamide => Adenosyl cobinamide. ATP + Cobinamide <=> Triphosphate + Adenosyl cobinamide (R07268, EC 2.5.1.17). Catalysed by cob(I)alamin adenosyltransferase: cobA.
  Aminoimidazole ribotide => 5-Hydroxybenzimidazole. Aminoimidazole ribotide + S-Adenosyl-L-methionine + Reduced acceptor <=> 5-Hydroxybenzimidazole + 5'-Deoxyadenosine + L-Methionine + Formate + Ammonia + Orthophosphate + Acceptor (R11919, EC 4.1.99.23). Catalysed by 5-hydroxybenzimidazole synthase: thiC-2 (GSU3005).

Compounds on the reference map, across all species:
L-Glutamate; Heme; Glycine; L-Threonine; Cobamide coenzyme; 5-Aminolevulinate; Bilirubin; Biliverdin; Cytochrome c; Cob(II)alamin; Siroheme; Cob(I)alamin; Porphobilinogen; Aquacob(III)alamin; Hydroxymethylbilane; Uroporphyrinogen III; Protoporphyrinogen IX; Hemoglobin; Chlorophyllide; Protoporphyrin; Precorrin 2; Uroporphyrin III; 4,5-Dioxopentanoate; Cyanocobalamin; Protochlorophyllide; L-Glutamyl-tRNA(Glu); Transferrin[Fe(II)]2; Dimethylbenzimidazole; Transferrin[Fe(III)]2; (R)-1-Aminopropan-2-ol; Coproporphyrinogen III; Aminoimidazole ribotide; Magnesium protoporphyrin; (S)-4-Amino-5-oxopentanoate; D-1-Aminopropan-2-ol O-phosphate; Magnesium protoporphyrin monomethyl ester; N1-(5-Phospho-alpha-D-ribosyl)-5,6-dimethylbenzimidazole; Chlorophyll a; Chlorophyll b; Uroporphyrinogen I; Uroporphyrin I; Coproporphyrinogen I; Coproporphyrin I; Coproporphyrin III; Precorrin 3A; Cobyrinate; Cobinamide; alpha-Ribazole; Coenzyme F430; Sirohydrochlorin; Apoferritin; Apotransferrin; Oxyhemoglobin; Myoglobin; Cytochrome a; Catalase; Peroxidase; (3Z)-Phycocyanobilin; Bilirubin beta-diglucuronide; L-Urobilinogen; I-Urobilinogen; D-Urobilinogen; L-Urobilin; Urobilin; D-Urobilin; Pheophytin a; Bacteriopheophytin; (3Z)-Phycoerythrobilin; (3Z)-Phytochromobilin; Precorrin 6Y; Precorrin 6X; Hydrogenobyrinate; Precorrin 3B; Precorrin 4; Precorrin 8X; Precorrin 5; Hydrogenobyrinate a,c diamide; Cob(II)yrinate a,c diamide; Cob(I)yrinate a,c diamide; Adenosyl cobyrinate a,c diamide; Adenosyl cobyrinate hexaamide; Adenosyl cobinamide; Adenosyl cobinamide phosphate; Adenosine-GDP-cobinamide; Bacteriochlorophyll a; Bacteriochlorophyll b; Cobalt-sirohydrochlorin; Cobalt-precorrin 4; Cobalt-precorrin 6; Cobalt-dihydro-precorrin 6; Cobalt-precorrin 8; 15,16-Dihydrobiliverdin; 13(1)-Hydroxy-magnesium-protoporphyrin IX 13-monomethyl ester; 13(1)-Oxo-magnesium-protoporphyrin IX 13-monomethyl ester; Divinylprotochlorophyllide; Divinyl chlorophyllide a; Divinylchlorophyll a; Zn-Bacteriochlorophyll a; L-Threonine O-3-phosphate; Fe2+; Fe3+; Heme A; Heme O; Cobalt-precorrin 5A; Cobalt-precorrin 5B; Cobalt-precorrin 7; 7(1)-Hydroxychlorophyllide a; Chlorophyllide b; Cobalt-factor III; Pheophorbide a; Red chlorophyll catabolite; Pyropheophorbide a; Primary fluorescent chlorophyll catabolite; 7(1)-Hydroxychlorophyll a; 3-Vinylbacteriochlorophyllide a; 3-Hydroxyethylbacteriochlorophyllide a; 3-Hydroxyethylchlorophyllide a; Bacteriochlorophyllide a; Bacteriochlorophyllide b; 8-Ethyl-12-methyl-3-vinylbacteriochlorophyllide d; Bacteriochlorophyllide d; Bacteriochlorophyllide c; Bacteriochlorophyll d; Bacteriochlorophyll c; Ferritin; 5-Oxo-delta-bilirubin; Geranylgeranyl bacteriochlorophyllide a; Fe-coproporphyrin III; 8,12-Diethyl-3-vinylbacteriochlorophyllide d; 12-Ethyl-8-propyl-3-vinylbacteriochlorophyllide d; 12-Ethyl-8-isobutyl-3-vinylbacteriochlorophyllide d; 8-Ethyl-12-methylbacteriochlorophyllide d; 8,12-Diethylbacteriochlorophyllide d; 12-Ethyl-8-propylbacteriochlorophyllide d; 12-Ethyl-8-isobutylbacteriochlorophyllide d; Geranylgeranyl bacteriochlorophyllide b; Nickel-sirohydrochlorin; Nickel-sirohydrochlorin a,c-diamide; 15,17(3)-Seco-F430-17(3)-acid; Bacteriochlorophyllide e; Biliverdin-IX-delta; Biliverdin-IX-beta; 5-Hydroxybenzimidazole; 12,18-Didecarboxysiroheme; Dihydro-heme d1; Heme d1; 5-Methoxybenzimidazole; 5-Methoxy-6-methylbenzimidazole

Modules complete in this genome:
  Cobalamin biosynthesis, cobyrinate a,c-diamide => cobalamin (M00122)

Related pathways:
  Purine metabolism; Alanine, aspartate and glutamate metabolism; Glycine, serine and threonine metabolism; Riboflavin metabolism
